# RNA processing > RNA surveillance > exosome complex > associated co-factor activities > Nuclear Exosome Targeting (NEXT) activation complex > component ZCCHC8

Organism: Daucus carota
Source: MapMan bin assignment (PLAZA 5.0)

Genes assigned to this bin (2):
- DCAR_026709
- DCAR_026269

Identifier: 16.4.1.2.3.3
Parent bin: RNA processing > RNA surveillance > exosome complex > associated co-factor activities > Nuclear Exosome Targeting (NEXT) activation complex
